Path2Models BMID000000140997: Butanoate metabolism
Organism: Accumulibacter phosphatis (strain UW-1)
26 reactions and 56 genes.
The model assigns no subsystems; reactions are grouped by the KEGG pathway of their KEGG reaction, so a group may be only a fragment of its pathway. Arrows are two-way because the pipeline did not curate directions.

1. Butanoyl-CoA:oxygen 2-oxidoreductase (MNXR54960_i), EC 1.3.3.6, 1.3.8.1, 1.3.8.7, 1.3.99.-, 1.3.99.2, 1.3.99.3
   H(+) + crotonoyl-CoA(4-) + FADH2 ⇌ H(+) + butanoyl-CoA + FAD  (intracellular)
   Genes: CAP2UW1_3464 or CAP2UW1_1659

2. Butanoyl-CoA:(acceptor) 2,3-oxidoreductase (MNXR410_i), EC 1.3.1.44, 1.3.8.1, 1.3.99.2
   H(+) + NADH(2-) + crotonoyl-CoA(4-) ⇌ butanoyl-CoA + NAD(+)  (intracellular)
   Genes: CAP2UW1_1659 or CAP2UW1_3464 or MetaCyc_GHXL_2527_MONOMER

3. Butanoyl-CoA:acetate CoA-transferase (MNXR980_i), EC 2.8.3.8
   acetyl-CoA(4-) + butyrate ⇌ butanoyl-CoA + acetate  (intracellular)
   Genes: MetaCyc_GHXL_496_MONOMER

4. butanoyl-CoA:NADP+ 2,3-oxidoreductase (MNXR9231_i), EC 1.3.1.86
   H(+) + crotonoyl-CoA(4-) + NADPH ⇌ butanoyl-CoA + NADP(+)  (intracellular)

5. butanoyl-CoA:phosphate butanoyltransferase (MNXR5821_i), EC 2.3.1.19
   CoA + butanoyl phosphate(2-) ⇌ butanoyl-CoA + phosphate  (intracellular)
   Genes: MetaCyc_GHXL_1520_MONOMER

6. butanal:NADP+ oxidoreductase (CoA-acylating) (MNXR6304_i), EC 1.2.1.10, 1.2.1.57
   H(+) + butanoyl-CoA + NADPH ⇌ butanal + CoA + NADP(+)  (intracellular)

7. R03545 (MNXR5472_i), EC 1.1.1.-
   H(+) + butanal + NADPH ⇌ butan-1-ol + NADP(+)  (intracellular)

8. R03544 (MNXR15352_i), EC 1.1.1.-
   H(+) + NADH(2-) + butanal ⇌ butan-1-ol + NAD(+)  (intracellular)

9. (S)-3-Hydroxybutanoyl-CoA:NAD+ oxidoreductase (MNXR2899_i), EC 1.1.1.157, 1.1.1.211, 1.1.1.35
   H(+) + NADH(2-) + acetoacetyl-CoA(4-) ⇌ (S)-3-hydroxybutanoyl-CoA(4-) + NAD(+)  (intracellular)
   Genes: CAP2UW1_3459 or CAP2UW1_3462 or CAP2UW1_2758

10. (S)-3-Hydroxybutanoyl-CoA hydro-lyase (MNXR1863_i), EC 4.2.1.-, 4.2.1.116, 4.2.1.17, 4.2.1.55
   H2O + crotonoyl-CoA(4-) ⇌ (S)-3-hydroxybutanoyl-CoA(4-)  (intracellular)
   Genes: CAP2UW1_2373 or CAP2UW1_3194 or CAP2UW1_3462 or MetaCyc_GHXL_1078_MONOMER or MetaCyc_GHXL_1149_MONOMER or MetaCyc_GHXL_1253_MONOMER or MetaCyc_GHXL_2397_MONOMER or MetaCyc_GHXL_2783_MONOMER or MetaCyc_GHXL_3224_MONOMER or MetaCyc_GHXL_4370_MONOMER

11. (S)-3-Hydroxybutanoyl-CoA 3-epimerase (MNXR6494_i), EC 5.1.2.3
   (R)-3-hydroxybutanoyl-CoA(4-) ⇌ (S)-3-hydroxybutanoyl-CoA(4-)  (intracellular)
   Genes: CAP2UW1_3462

12. (S)-3-Hydroxybutanoyl-CoA:NADP+ oxidoreductase (MNXR5688_i), EC 1.1.1.157, 1.1.1.35
   H(+) + acetoacetyl-CoA(4-) + NADPH ⇌ (S)-3-hydroxybutanoyl-CoA(4-) + NADP(+)  (intracellular)
   Genes: CAP2UW1_2758 or CAP2UW1_3459 or CAP2UW1_3462

13. Succinate-semialdehyde:NADP+ oxidoreductase (MNXR4910_i), EC 1.2.1.16, 1.2.1.79
   2 H(+) + succinate(2-) + NADPH ⇌ 4-oxobutanoate + H2O + NADP(+)  (intracellular)
   Genes: CAP2UW1_2841 or MetaCyc_GHXL_2867_MONOMER

14. (R)-3-Hydroxybutanoyl-CoA:NADP+ oxidoreductase (MNXR11014_i), EC 1.1.1.36
   H(+) + acetoacetyl-CoA(4-) + NADPH ⇌ (R)-3-hydroxybutanoyl-CoA(4-) + NADP(+)  (intracellular)
   Genes: CAP2UW1_3919

15. R04254 (MNXR36007_i), EC 2.3.1.-
   CoA + poly(3-hydroxybutyrate) ⇌ (R)-3-hydroxybutanoyl-CoA(4-)  (intracellular)
   Genes: CAP2UW1_0143 or CAP2UW1_3185 or CAP2UW1_3191 or CAP2UW1_4338

16. (3R)-3-Hydroxybutanoyl-CoA hydro-lyase (MNXR154_i), EC 1.1.1.36, 4.2.1.55
   H2O + crotonoyl-CoA(4-) ⇌ (R)-3-hydroxybutanoyl-CoA(4-)  (intracellular)

17. Succinate-semialdehyde:NAD+ oxidoreductase (MNXR4909_i), EC 1.2.1.16, 1.2.1.24
   2 H(+) + NADH(2-) + succinate(2-) ⇌ 4-oxobutanoate + H2O + NAD(+)  (intracellular)
   Genes: CAP2UW1_2841

18. Acetyl-CoA:acetyl-CoA C-acetyltransferase (MNXR341_i), EC 2.3.1.16, 2.3.1.9
   CoA + acetoacetyl-CoA(4-) ⇌ 2 acetyl-CoA(4-)  (intracellular)
   Genes: CAP2UW1_2144 or CAP2UW1_3189 or CAP2UW1_3463

19. pyruvate:ferredoxin 2-oxidoreductase (CoA-acetylating) (MNXR56605_i), EC 1.2.7.-, 1.2.7.1
   H(+) + CO(2) + reduced ferredoxin + acetyl-CoA(4-) ⇌ CoA + oxidized ferredoxin + pyruvate  (intracellular)
   Genes: CAP2UW1_2510 or CAP2UW1_2511 or CAP2UW1_2512 or CAP2UW1_1838 or CAP2UW1_1839 or CAP2UW1_1840 or CAP2UW1_2390 or CAP2UW1_4249 or MetaCyc_GHXL_2536_MONOMER

20. pyruvate:pyruvate acetaldehydetransferase (decarboxylating) (MNXR392_i), EC 2.2.1.6, 4.1.3.18
   H(+) + 2 pyruvate ⇌ CO(2) + 2-acetyllactate  (intracellular)
   Genes: CAP2UW1_0275 or CAP2UW1_0276 or CAP2UW1_4119 or CAP2UW1_4120 or MetaCyc_GHXL_278_MONOMER or MetaCyc_GHXL_279_MONOMER or MetaCyc_GHXL_4164_MONOMER or MetaCyc_GHXL_4165_MONOMER

21. Acetyl-CoA:formate C-acetyltransferase (MNXR4175_i), EC 1.97.1.4, 2.3.1.54
   CoA + pyruvate ⇌ acetyl-CoA(4-) + formate  (intracellular)
   Genes: CAP2UW1_1838 or CAP2UW1_1839 or CAP2UW1_1840 or CAP2UW1_2390 or CAP2UW1_2510 or CAP2UW1_2511 or CAP2UW1_2512 or CAP2UW1_4249

22. (S)-3-hydroxy-3-methylglutaryl-CoA acetoacetate-lyase (acetyl-CoA-forming) (MNXR2984_i), EC 4.1.3.4
   acetoacetate + acetyl-CoA(4-) ⇌ (3S)-3-hydroxy-3-methylglutaryl-CoA(5-)  (intracellular)
   Genes: CAP2UW1_4325

23. Acetoacetate:CoA ligase (AMP-forming) (MNXR302_i), EC 6.2.1.16
   diphosphate(3-) + acetoacetyl-CoA(4-) + AMP ⇌ CoA + acetoacetate + ATP  (intracellular)
   Genes: CAP2UW1_2344

24. Succinate:ubiquinone oxidoreductase (MNXR35686_i), EC 1.3.5.1
   succinate(2-) + Ubiquinone ⇌ Ubiquinol + fumarate(2-)  (intracellular)
   Genes: CAP2UW1_0923 or CAP2UW1_0924 or CAP2UW1_0925 or CAP2UW1_0926 or CAP2UW1_2382 or CAP2UW1_2383 or CAP2UW1_2384 or CAP2UW1_2385

25. Vinylacetyl-CoA delta3-delta2-isomerase (MNXR6253_i), EC 5.3.3.3
   crotonoyl-CoA(4-) ⇌ vinylacetyl-CoA(4-)  (intracellular)
   Genes: MetaCyc_GHXL_1995_MONOMER

26. ATP:butanoate 1-phosphotransferase (MNXR6040_i), EC 2.7.2.7
   ATP + butyrate ⇌ butanoyl phosphate(2-) + ADP  (intracellular)
   Genes: MetaCyc_GHXL_1521_MONOMER